Organism: Fragaria vesca
Source: MapMan bin assignment (PLAZA 5.0)

Genes assigned to this bin (2):
- FvH4_1g16790
- FvH4_2g05132

MapMan bin: Cell wall organisation > lignin > monolignol biosynthesis > cinnamyl-alcohol dehydrogenase
Identifier: 21.6.1.8
Parent bin: Cell wall organisation > lignin > monolignol biosynthesis
